A KEGG organism pathway
Organism: Drosophila hydei (Eukaryotes > Animals > Insects > Diptera)
Genes are placed on KEGG's reference pathway by orthology. The organism may not use every step.

Reaction sequence 1 (genes listed for only part of it):
Step 1: D-Galactose <=> alpha-D-Galactose (R10619, EC 5.1.3.3). Catalysed by aldose 1-epimerase: 111596757, 111600460, 111600936, 111600995.
Step 2: alpha-D-Galactose => alpha-D-Galactose 1-phosphate. Reaction R01092. No gene is listed for this step.
Step 3: alpha-D-Galactose 1-phosphate + UDP-glucose <=> UDP-alpha-D-galactose + D-Glucose 1-phosphate. UDP-glucose + alpha-D-Galactose 1-phosphate <=> D-Glucose 1-phosphate + UDP-alpha-D-galactose (R00955, EC 2.7.7.12). Catalysed by UDPglucose--hexose-1-phosphate uridylyltransferase: Galt (111605042).
Step 4: UDP-alpha-D-galactose <=> UDP-glucose. UDP-glucose <=> UDP-alpha-D-galactose (R00291, EC 5.1.3.2). Catalysed by UDP-glucose 4-epimerase: Gale (111598758).

Further reactions:
D-Galactose <=> Galactitol. D-Galactose + NADH + H+ <=> Galactitol + NAD+ (R01093, EC 1.1.1.21). Catalysed by aldehyde reductase: Akr1B (111592768), 111592790, 111595047, 111596846, 111601469.
D-Tagatose 6-phosphate <=> D-Tagatose 1,6-bisphosphate. D-Tagatose 6-phosphate + ATP <=> D-Tagatose 1,6-bisphosphate + ADP (R03236, EC 2.7.1.11). Catalysed by 6-phosphofructokinase 1: 111593725, 115483439.
D-Tagatose 6-phosphate <=> D-Tagatose 1,6-bisphosphate. CTP + D-Tagatose 6-phosphate <=> CDP + D-Tagatose 1,6-bisphosphate (R03237, EC 2.7.1.11). Catalysed by 6-phosphofructokinase 1: 111593725, 115483439.
D-Tagatose 6-phosphate <=> D-Tagatose 1,6-bisphosphate. UTP + D-Tagatose 6-phosphate <=> UDP + D-Tagatose 1,6-bisphosphate (R03238, EC 2.7.1.11). Catalysed by 6-phosphofructokinase 1: 111593725, 115483439.
D-Tagatose 6-phosphate <=> D-Tagatose 1,6-bisphosphate. ITP + D-Tagatose 6-phosphate <=> IDP + D-Tagatose 1,6-bisphosphate (R03239, EC 2.7.1.11). Catalysed by 6-phosphofructokinase 1: 111593725, 115483439.
D-Galactose <=> Galactitol. D-Galactose + NADPH + H+ <=> Galactitol + NADP+ (R01095, EC 1.1.1.21). Catalysed by aldehyde reductase: Akr1B, 111592790, 111595047, 111596846, 111601469.
Lactose => alpha-D-Glucose + D-Galactose. Lactose + H2O <=> alpha-D-Glucose + D-Galactose (R01678, EC 3.2.1.23). Catalysed by beta-galactosidase: 111592028, 111602208.
alpha-D-Glucose <=> alpha-D-Glucose 6-phosphate. ATP + alpha-D-Glucose <=> ADP + alpha-D-Glucose 6-phosphate (R01786, EC 2.7.1.1). Catalysed by hexokinase: Hex-A (111592364), 111600255, 111600284, 111600285, 111600286, 111600287, 111600883, 115482804.
alpha-D-Glucose 6-phosphate <=> alpha-D-Glucose. alpha-D-Glucose 6-phosphate + H2O <=> alpha-D-Glucose + Orthophosphate (R01788, EC 3.1.3.9). Catalysed by glucose-6-phosphatase: G6P (111592513).
Sucrose => D-Glucose + D-Fructose. Sucrose + H2O <=> D-Fructose + D-Glucose (R00801, EC 3.2.1.20). Catalysed by alpha-glucosidase: 111596383, 111596384, 111596385, 111602600, 111603779, 111603780.
D-Glucose 1-phosphate <=> UDP-glucose. UTP + D-Glucose 1-phosphate <=> Diphosphate + UDP-glucose (R00289, EC 2.7.7.9). Catalysed by UTP--glucose-1-phosphate uridylyltransferase: UGP (111604754).
D-Glucose 1-phosphate <=> alpha-D-Glucose 6-phosphate (R00959, EC 5.4.2.2). Catalysed by phosphoglucomutase: 111593093, Pgm1 (111596939); phosphoglucomutase / phosphopentomutase: 111600540.

The pathway described above: Galactose metabolism - Drosophila hydei
KEGG pathway dhe00052
Class: Metabolism > Carbohydrate metabolism
